Organism: Punica granatum
Source: MapMan bin assignment (PLAZA 5.0)

Genes assigned to this bin (3):
- PGR031G1287
- PGR044G2704
- PGR109G0003

MapMan bin: Protein biosynthesis > ribosome biogenesis > large ribosomal subunit (LSU) > LSU proteome > component RPL23
Identifier: 17.1.2.1.23
Parent bin: Protein biosynthesis > ribosome biogenesis > large ribosomal subunit (LSU) > LSU proteome
